Pathway: Limonene and pinene degradation - Paraburkholderia phymatum
KEGG pathway bph00903
Organism: Paraburkholderia phymatum (Prokaryotes > Bacteria > Betaproteobacteria > Paraburkholderia)
Genes are placed on KEGG's reference pathway by orthology. The organism may not use every step.
Class: Metabolism > Metabolism of terpenoids and polyketides

[Reactions]
  (3S,6R)-6-Isopropenyl-3-methyl-2-oxo-oxepanone => (5R)-6-Hydroxy-5-isopropenyl-2-methylhexanoate. (3S,6R)-6-Isopropenyl-3-methyl-2-oxo-oxepanone + H2O <=> (5R)-6-Hydroxy-5-isopropenyl-2-methylhexanoate (R06391, EC 3.1.1.83). Catalysed by epsilon-lactone hydrolase: Bphy_0360.
  (4R,7R)-4-Isopropenyl-7-methyl-2-oxo-oxepanone => (3R)-6-Hydroxy-3-isopropenyl-heptanoate. (4R,7R)-4-Isopropenyl-7-methyl-2-oxo-oxepanone + H2O <=> (3R)-6-Hydroxy-3-isopropenyl-heptanoate (R06390, EC 3.1.1.83). Catalysed by epsilon-lactone hydrolase: Bphy_0360.
  Perillyl aldehyde => Perillic acid. Perillyl aldehyde + H2O + NAD+ <=> Perillic acid + NADH + H+ (R06366, EC 1.2.1.3). Catalysed by aldehyde dehydrogenase (NAD+): Bphy_4653, Bphy_5796, Bphy_1284, Bphy_4949, Bphy_2174, Bphy_6577, Bphy_3706, Bphy_6594, Bphy_7406, Bphy_4700, Bphy_5622, Bphy_3198, Bphy_4836, Bphy_6840, Bphy_6842.
  (3S,6S)-6-Isopropenyl-3-methyl-2-oxo-oxepanone => (5S)-6-Hydroxy-5-isopropenyl-2-methylhexanoate. (3S,6S)-6-Isopropenyl-3-methyl-2-oxo-oxepanone + H2O <=> (5S)-6-Hydroxy-5-isopropenyl-2-methylhexanoate (R06393, EC 3.1.1.83). Catalysed by epsilon-lactone hydrolase: Bphy_0360.
  (4S,7R)-4-Isopropenyl-7-methyl-2-oxo-oxepanone => (3S)-6-Hydroxy-3-isopropenyl-heptanoate. (4S,7R)-4-Isopropenyl-7-methyl-2-oxo-oxepanone + H2O <=> (3S)-6-Hydroxy-3-isopropenyl-heptanoate (R06392, EC 3.1.1.83). Catalysed by epsilon-lactone hydrolase: Bphy_0360.
